Glycerolipid metabolism in Cryobacterium psychrotolerans CGMCC 1 5382
Subsystem of EMBL GEMs Cryobacterium psychrotolerans CGMCC 1 5382, a genome-scale metabolic model of Cryobacterium psychrotolerans CGMCC 1 5382. It holds 3 reactions and 4 genes.
The model file names no subsystems; reactions are grouped by the subsystem or pathway that their identifiers have in BiGG, VMH, KEGG or MetaCyc, so a group may be only a fragment of its pathway.

1. Alcohol dehydrogenase  glycerol  NADP (ALCD19y), EC 1.1.1.72
   D-Glyceraldehyde + H+ + Nicotinamide adenine dinucleotide phosphate - reduced → Glycerol + Nicotinamide adenine dinucleotide phosphate  (cytosol)
   Genes: WP_092321643.1

2. Dihydroxyacetone kinase (DHAK), EC 2.7.1.29
   ATP + Dihydroxyacetone → ADP + Dihydroxyacetone phosphate + H+  (cytosol)
   Genes: WP_092322994.1

3. D-Glyceraldehyde dehydrogenase (GLYALDDr), EC 1.2.1.3
   D-Glyceraldehyde + H2O + Nicotinamide adenine dinucleotide → (R)-Glycerate + 2 H+ + Nicotinamide adenine dinucleotide - reduced  (cytosol)
   Genes: WP_092321570.1 or WP_092322053.1